# Lysine degradation - Alcaligenes aquatilis
KEGG pathway aaqu00310
Organism: Alcaligenes aquatilis (Prokaryotes > Bacteria > Betaproteobacteria > Alcaligenes)
Genes are placed on KEGG's reference pathway by orthology. The organism may not use every step.
Only part of this genome's gene assignments is listed here.
Class: Metabolism > Amino acid metabolism

Reactions:
- 5-Oxopentanoate <=> Glutarate. 5-Oxopentanoate + NAD+ + H2O <=> Glutarate + NADH + H+ (R02401, EC 1.2.1.20). Catalysed by succinate-semialdehyde dehydrogenase / glutarate-semialdehyde dehydrogenase: D3M96_14725, D3M96_17650, D3M96_19390.
- Glutaryl-CoA => Crotonoyl-CoA. Glutaryl-CoA + Electron-transferring flavoprotein <=> Crotonoyl-CoA + Reduced electron-transferring flavoprotein + CO2 (R02488, EC 1.3.8.6). Catalysed by glutaryl-CoA dehydrogenase: D3M96_04505.
- Crotonoyl-CoA => (S)-3-Hydroxybutanoyl-CoA. (S)-3-Hydroxybutanoyl-CoA <=> Crotonoyl-CoA + H2O (R03026, EC 4.2.1.17). Catalysed by enoyl-CoA hydratase: D3M96_17810; 3-hydroxyacyl-CoA dehydrogenase / enoyl-CoA hydratase / 3-hydroxybutyryl-CoA epimerase: D3M96_19410.
- (S)-3-Hydroxybutanoyl-CoA <=> Acetoacetyl-CoA. (S)-3-Hydroxybutanoyl-CoA + NAD+ <=> Acetoacetyl-CoA + NADH + H+ (R01975, EC 1.1.1.35). Catalysed by 3-hydroxyacyl-CoA dehydrogenase / enoyl-CoA hydratase / 3-hydroxybutyryl-CoA epimerase: D3M96_19410.
- Acetoacetyl-CoA => Acetyl-CoA. 2 Acetyl-CoA <=> CoA + Acetoacetyl-CoA (R00238, EC 2.3.1.9). Catalysed by acetyl-CoA C-acetyltransferase: D3M96_00570, D3M96_11250, D3M96_11255, D3M96_14880, D3M96_19405.
- Delta1-Piperideine-2-carboxylate => L-Pipecolate. L-Pipecolate + NADP+ <=> Delta1-Piperideine-2-carboxylate + NADPH + H+ (R02203, EC 1.5.1.1). Catalysed by 1-piperideine-2-carboxylate/1-pyrroline-2-carboxylate reductase [NAD(P)H]: D3M96_15870.
- L-Pipecolate => (S)-2,3,4,5-Tetrahydropyridine-2-carboxylate. (S)-2,3,4,5-Tetrahydropyridine-2-carboxylate <=> L-Pipecolate (R08414). Catalysed by L-pipecolate oxidase: D3M96_15695.
- L-2-Aminoadipate 6-semialdehyde <=> L-2-Aminoadipate (R13037). Catalysed by L-aminoadipate-semialdehyde dehydrogenase: D3M96_15690.
- 2-Oxoadipate => (R)-2-Hydroxyglutarate. 2-Oxoadipate + Oxygen <=> (R)-2-Hydroxyglutarate + CO2 (R13011, EC 1.13.11.93). Catalysed by 2-oxoadipate dioxygenase/decarboxylase: D3M96_15700.
- [Dihydrolipoyllysine-residue succinyltransferase] S-glutaryldihydrolipoyllysine => Glutaryl-CoA. Glutaryl-CoA + Enzyme N6-(dihydrolipoyl)lysine <=> CoA + [Dihydrolipoyllysine-residue succinyltransferase] S-glutaryldihydrolipoyllysine (R02571, EC 2.3.1.61). Catalysed by 2-oxoglutarate dehydrogenase E2 component (dihydrolipoamide succinyltransferase): D3M96_06505.
- Enzyme N6-(dihydrolipoyl)lysine => Enzyme N6-(lipoyl)lysine. Enzyme N6-(dihydrolipoyl)lysine + NAD+ <=> Enzyme N6-(lipoyl)lysine + NADH + H+ (R07618, EC 1.8.1.4). Catalysed by dihydrolipoyl dehydrogenase: lpdA (D3M96_06510), lpdA (D3M96_11140), D3M96_11195.
- D-Lysine <=> 6-Amino-2-oxohexanoate. D-Lysine + 2-Oxo acid <=> 6-Amino-2-oxohexanoate + D-Amino acid (R02851, EC 2.6.1.21). Catalysed by D-alanine transaminase: D3M96_01095.
- Delta1-Piperideine-2-carboxylate => L-Pipecolate. L-Pipecolate + NAD+ <=> Delta1-Piperideine-2-carboxylate + NADH + H+ (R02201, EC 1.5.1.1). Catalysed by 1-piperideine-2-carboxylate/1-pyrroline-2-carboxylate reductase [NAD(P)H]: D3M96_15870.
- 4-Trimethylammoniobutanal => 4-Trimethylammoniobutanoate. 4-Trimethylammoniobutanal + NAD+ + H2O <=> 4-Trimethylammoniobutanoate + NADH + H+ (R03283, EC 1.2.1.3). Catalysed by aldehyde dehydrogenase (NAD+): D3M96_04455.
